Organism: Nitrospirillum amazonense. Proteins placed by automatic annotation (unreviewed entries).

Member: tRNA (guanine(46)-N(7))-methyltransferase (EC 2.1.1.33). Genes: trmB (FBZ88_12178, A0A560FG45), trmB (FBZ90_11658, A0A560GS32)
  guanosine(46) in tRNA + S-adenosyl-L-methionine = N(7)-methylguanosine(46) in tRNA + S-adenosyl-L-homocysteine [RHEA:42708]

Pathway: N(7)-methylguanine-tRNA biosynthesis (trna modification) in Nitrospirillum amazonense.
